RNA processing > pre-mRNA splicing > spliceosome-associated non-snRNP MOS4-associated complex (MAC) > associated components > component SKIP/MAC6
Secale cereale, MapMan bin assignment (PLAZA 5.0)

Identifier: 16.2.5.2.2
Parent bin: RNA processing > pre-mRNA splicing > spliceosome-associated non-snRNP MOS4-associated complex (MAC) > associated components

Genes assigned to this bin (2):
- GWHGASIY021024
- GWHGASIY032960
